Pyridoxal 5'-phosphate biosynthesis in Conservatibacter flavescens

Class: Cofactor biosynthesis. Proteins placed by automatic annotation (unreviewed entries).

Member: pyridoxal 5'-phosphate synthase (glutamine hydrolyzing) (EC 4.3.3.6). Genes: pdxS (CVP05_09045, A0A2M8S1G8)
  aldehydo-D-ribose 5-phosphate + D-glyceraldehyde 3-phosphate + L-glutamine = pyridoxal 5'-phosphate + L-glutamate + phosphate + 3 H2O + H(+) [RHEA:31507]
Member: pyridoxal 5'-phosphate synthase (glutamine hydrolyzing) (EC 4.3.3.6); glutaminase (EC 3.5.1.2). Genes: pdxT (CVP05_09050, A0A2M8S1D4)
  aldehydo-D-ribose 5-phosphate + D-glyceraldehyde 3-phosphate + L-glutamine = pyridoxal 5'-phosphate + L-glutamate + phosphate + 3 H2O + H(+) [RHEA:31507]
  L-glutamine + H2O = L-glutamate + NH4(+) [RHEA:15889]
